Organism: Acinonyx jubatus. Proteins placed by automatic annotation (unreviewed entries).

Member: cytochrome-c oxidase (EC 7.1.1.9). Genes: COX1 (Q71RV1), COI (A0A6G5X759)
  4 Fe(II)-[cytochrome c] + O2 + 8 H(+)(in) = 4 Fe(III)-[cytochrome c] + 2 H2O + 4 H(+)(out) [RHEA:11436]
Other members. Genes: LOC106971690 (A0A6I9ZLC6), LOC106978596 (A0A6I9ZUL8), LOC106979089 (A0A6I9ZWH9), LOC106980041 (A0A6I9ZWZ1), LOC106981758 (A0A6I9ZZT9), LOC106986011 (A0A6J0A6X7), LOC106986098 (A0A6J0A857), LOC106986669 (A0A6J1Z3S2), LOC106979393 (A0A6J2A1K4), LOC106973546 (A0A6J2AQL8)

Pathway: oxidative phosphorylation (energy metabolism) in Acinonyx jubatus.
